mRNA surveillance pathway - Oryzias latipes (Japanese medaka)
KEGG pathway ola03015
Organism: Oryzias latipes (Japanese medaka) (Eukaryotes > Animals > Fishes > other Teleostei)
The steps and any description are KEGG's general ones. This genome's genes are matched to them by orthology.
Class: Genetic Information Processing > Translation

Interactions and regulation (reference wiring, genes placed by orthology):
  ncbp1 binds ncbp2 and upf1.
  nudt21 binds cpsf6/cpsf7.
  clp1 binds pcf11.
  The complex of fip1l1b/fip1l1a + cpsf3 + cpsf2 + cpsf1 + cpsf4 binds the complex of wdr33 + wdr82/101173843 [WDR82] + ppp1cb group (ppp1cb, ppp1cc, ppp1caa, ppp1cab, 101158483 [PPP1C]) + ssu72.
  nxf1a binds nxt2.
  sympk binds the complex of cstf1 + cstf2 + cstf3.
  msi2b group (msi2b, dazap1, msi1b, 101154771 [MSI]) binds pabpc4 group (pabpc4, pabpc1a, pabpc1l, pabpc1b).
  etf1a binds the complex of upf1 + upf2 + upf3b/upf3a.
  The complex of upf1 + upf2 + upf3b/upf3a binds gspt1/gspt1l.
  gspt1/gspt1l binds pabpc4 group.
  smg1 binds ppp2cb group (ppp2cb, ppp2cab, ppp2r1bb, ppp2r2aa, ppp2r2ba, ppp2r2ab, ppp2r2ca, ppp2r2d, ppp2r3a, ppp2r3b, ppp2r3c, ppp2r5a, ppp2r5d, ppp2r5ca, ppp2r5b, ppp2r5eb, 101160490 [PPP2R2], 101169753 [PPP2R5]) and smg7.
  smg1 activates upf1 by phosphorylation and binding.
  smg7 binds smg5 and upf1.
  smg5 binds upf1.
  ppp2cb group binds smg5 and smg6.
  smg6 binds upf1.
  hbs1l binds pelo.

Genes:
  rnmt (101173558): mRNA cap guanine-N7 methyltransferase [K00565; EC 2.1.1.56]
  etf1a (101172342): eukaryotic peptide chain release factor subunit 1 [K03265]
  gspt1 (101166665): eukaryotic peptide chain release factor GTP-binding subunit ERF3A isoform X1 [K03267]
  gspt1l (101175535): eukaryotic peptide chain release factor GTP-binding subunit ERF3A [K03267]
  ppp2r1bb (101167061): serine/threonine-protein phosphatase 2A 65 kDa regulatory subunit A beta isoform [K03456]
  ppp2r2aa (101157461): serine/threonine-protein phosphatase 2A 55 kDa regulatory subunit B alpha isoform [K04354]
  101160490: serine/threonine-protein phosphatase 2A 55 kDa regulatory subunit B gamma isoform isoform X2 [K04354]
  ppp2r2ba (101161318): serine/threonine-protein phosphatase 2A 55 kDa regulatory subunit B beta isoform isoform X1 [K04354]
  ppp2r2ab (101167467): serine/threonine-protein phosphatase 2A 55 kDa regulatory subunit B alpha isoform [K04354]
  ppp2r2ca (101167679): serine/threonine-protein phosphatase 2A 55 kDa regulatory subunit B gamma isoform [K04354]
  ppp2r2d (101170296): serine/threonine-protein phosphatase 2A 55 kDa regulatory subunit B delta isoform [K04354]
  ppp2cb (101157601): serine/threonine-protein phosphatase 2A catalytic subunit beta isoform [K04382; EC 3.1.3.16]
  ppp2cab (101173325): serine/threonine-protein phosphatase 2A catalytic subunit alpha isoform [K04382; EC 3.1.3.16]
  sympk (101158983): symplekin [K06100]
  ppp1cb (101155811): serine/threonine-protein phosphatase PP1-beta catalytic subunit [K06269; EC 3.1.3.16]
  101158483: serine/threonine-protein phosphatase PP1-beta catalytic subunit [K06269; EC 3.1.3.16]
  ppp1cc (101161814): serine/threonine-protein phosphatase PP1-gamma catalytic subunit [K06269; EC 3.1.3.16]
  ppp1caa (101169945): serine/threonine-protein phosphatase alpha-2 isoform-like [K06269; EC 3.1.3.16]
  ppp1cab (101171445): serine/threonine-protein phosphatase alpha-2 isoform [K06269; EC 3.1.3.16]
  pelo (101171202): protein pelota homolog [K06965]
  smg1 (101156392): serine/threonine-protein kinase SMG1 isoform X1 [K08873; EC 2.7.11.1]
  smg6 (101166408): telomerase-binding protein EST1A isoform X1 [K11124; EC 3.1.-.-]
  smg5 (101173007): protein SMG5 [K11125]
  ppp2r3a (101155892): serine/threonine-protein phosphatase 2A regulatory subunit B'' subunit alpha isoform X3 [K11583]
  ppp2r3b (101157896): serine/threonine-protein phosphatase 2A regulatory subunit B'' subunit beta isoform X1 [K11583]
  ppp2r3c (101168662): serine/threonine-protein phosphatase 2A regulatory subunit B'' subunit gamma [K11583]
  ppp2r5a (101167918): serine/threonine-protein phosphatase 2A 56 kDa regulatory subunit alpha isoform [K11584]
  ppp2r5d (101169633): serine/threonine-protein phosphatase 2A 56 kDa regulatory subunit delta isoform [K11584]
  101169753: serine/threonine-protein phosphatase 2A 56 kDa regulatory subunit gamma isoform isoform X2 [K11584]
  ppp2r5ca (101172117): serine/threonine-protein phosphatase 2A 56 kDa regulatory subunit gamma isoform isoform X3 [K11584]
  ppp2r5b (101172687): serine/threonine-protein phosphatase 2A 56 kDa regulatory subunit beta isoform [K11584]
  ppp2r5eb (101173107): serine/threonine-protein phosphatase 2A 56 kDa regulatory subunit epsilon isoform isoform X1 [K11584]
  acin1b (101170959): apoptotic chromatin condensation inducer in the nucleus [K12875]
  acin1a (111949076): apoptotic chromatin condensation inducer in the nucleus isoform X1 [K12875]
  rbm8a (100049229): RNA-binding protein 8A [K12876]
  magoh (101167611): protein mago nashi homolog [K12877]
  alyref (101161973): THO complex subunit 4 [K12881]
  101175372: THO complex subunit 4 [K12881]
  ncbp1 (101171258): nuclear cap-binding protein subunit 1 [K12882]
  ncbp2 (101159496): nuclear cap-binding protein subunit 2 [K12883]
  eif4a3 (101159793): eukaryotic initiation factor 4A-III isoform X2 [K13025; EC 5.6.2.7]
  taf15 (101173726): RNA-binding protein FUS [K13098]
  pnn (101157901): pinin [K13114]
  pabpc4 (101159058): polyadenylate-binding protein 4 [K13126]
  pabpc1a (101163762): polyadenylate-binding protein 1 [K13126]
  pabpc1l (101167536): embryonic polyadenylate-binding protein isoform X1 [K13126]
  pabpc1b (101169122): polyadenylate-binding protein 1-like [K13126]
  srrm1 (101163290): serine/arginine repetitive matrix protein 1 isoform X1 [K13171]
  rngtt (101173353): mRNA-capping enzyme [K13917; EC 2.7.7.50, 3.6.1.74]
  nxf1a (101172252): nuclear RNA export factor 1 isoform X1 [K14284]
  nxt2 (101172743): NTF2-related export protein 2 [K14285]
  pym1 (101173466): partner of Y14 and mago [K14294]
  casc3 (111947722): protein CASC3 isoform X1 [K14323]
  sap18 (101165955): histone deacetylase complex subunit SAP18 [K14324]
  rnps1 (101174024): RNA-binding protein with serine-rich domain 1 isoform X2 [K14325]
  upf1 (101168695): regulator of nonsense transcripts 1 isoform X1 [K14326; EC 5.6.2.5, 5.6.2.3]
  upf2 (101175361): regulator of nonsense transcripts 2 isoform X1 [K14327]
  upf3b (101159680): regulator of nonsense transcripts 3B [K14328]
  upf3a (101167578): regulator of nonsense transcripts 3A isoform X1 [K14328]
  papolg (101157478): poly(A) polymerase gamma isoform X2 [K14376; EC 2.7.7.19]
  pabpn1 (101157012): polyadenylate-binding protein 2 isoform X1 [K14396]
  pabpn1l (101170990): embryonic polyadenylate-binding protein 2 [K14396]
  nudt21 (101165463): cleavage and polyadenylation specificity factor subunit 5 [K14397]
  cpsf6 (101163450): cleavage and polyadenylation specificity factor subunit 6 isoform X2 [K14398]
  cpsf7 (101164290): cleavage and polyadenylation specificity factor subunit 7 [K14398]
  clp1 (101158455): polyribonucleotide 5'-hydroxyl-kinase Clp1 [K14399; EC 2.7.1.78]
  pcf11 (101164244): pre-mRNA cleavage complex 2 protein Pcf11 [K14400]
  cpsf1 (101172177): cleavage and polyadenylation specificity factor subunit 1 [K14401]
  cpsf2 (101164198): cleavage and polyadenylation specificity factor subunit 2 [K14402]
  cpsf3 (101164375): cleavage and polyadenylation specificity factor subunit 3 [K14403; EC 3.1.27.-]
  cpsf4 (101173062): cleavage and polyadenylation specificity factor subunit 4 [K14404]
  fip1l1b (101159890): pre-mRNA 3'-end-processing factor FIP1 isoform X1 [K14405]
  fip1l1a (101160971): pre-mRNA 3'-end-processing factor FIP1 isoform X3 [K14405]
  cstf1 (101173931): cleavage stimulation factor subunit 1 [K14406]
  cstf2 (101163985): cleavage stimulation factor subunit 2 isoform X2 [K14407]
  cstf3 (101162671): cleavage stimulation factor subunit 3 [K14408]
  smg7 (101155720): protein SMG7 isoform X1 [K14409]
  101154771: RNA-binding protein Musashi homolog 1 isoform X1 [K14411]
  msi2b (101163923): RNA-binding protein Musashi homolog 2 isoform X1 [K14411]
  dazap1 (101166783): DAZ-associated protein 1 isoform X3 [K14411]
  msi1b (101173434): RNA-binding protein Musashi homolog 1 isoform X1 [K14411]
  hbs1l (101164692): HBS1-like protein isoform X1 [K14416]
  101173843: WD repeat-containing protein 82 [K14962]
  wdr82 (110015105): WD repeat-containing protein 82 [K14962]
  wdr33 (101171438): pre-mRNA 3' end processing protein WDR33 isoform X1 [K15542]
  ssu72 (101170572): RNA polymerase II subunit A C-terminal domain phosphatase SSU72 [K15544; EC 3.1.3.16]
  101158109: ATP-dependent RNA helicase DDX19A isoform X1 [K18655; EC 5.6.2.7]
  101163319: ATP-dependent RNA helicase DDX19B [K18655; EC 5.6.2.7]
  gle1 (101163645): nucleoporin GLE1 [K18723]
  tardbpb (101167445): TAR DNA-binding protein 43-like isoform X2 [K23600]
  tardbpa (101173545): TAR DNA-binding protein 43 isoform X2 [K23600]
